Cysteine and methionine metabolism in unclassified Prevotella (metagenomic species pangenome msp_0599)
Subsystem of Gut microbiome atlas model msp_0599, a genome-scale metabolic model of unclassified Prevotella (metagenomic species pangenome msp_0599). It holds 23 reactions.
The model file names no subsystems; reactions are grouped by the subsystem or pathway that their identifiers have in BiGG, VMH, KEGG or MetaCyc, so a group may be only a fragment of its pathway.

reaction | equation | compartment | EC | gene rule | PMID
rxn00423: serine O-acetyltransferase | Acetyl-CoA + L-Serine => CoA + O-Acetyl-L-serine | cytosol | 2.3.1.30 | - | -
rxn00649: O3-Acetyl-L-serine acetate-lyase (adding hydrogen sulfide) | H2S + O-Acetyl-L-serine => Acetate + H+ + L-Cysteine | cytosol | 2.5.1.47, 2.5.1.65, 4.2.99.8 | - | -
rxn02302: O-Acetyl-L-homoserine succinate-lyase (adding cysteine) | L-Cysteine + O-Acetyl-L-homoserine <=> Acetate + Cystathionine | cytosol | 2.5.1.49, 4.2.99.9 | - | -
rxn00566: L-Cysteine L-homocysteine-lyase (deaminating) | H2O + L-Cysteine => NH3 + Pyruvate + H2S | cytosol | 4.1.99.1, 4.4.1.1, 4.4.1.8 | - | -
rxn01735: L-Cystine Lysteine-lyase (deaminating) | H2O + L-Cystine <=> NH3 + Pyruvate + Thiocysteine | cytosol | 4.4.1.1, 4.4.1.8 | - | -
rxn00952: O-Acetyl-L-homoserine acetate-lyase (adding methanethiol) | H2S + O-Acetyl-L-homoserine => Acetate + H+ + Homocysteine | cytosol | 2.5.1.49, 4.2.99.8, 4.2.99.10 | - | -
rxn00693: 5-Methyltetrahydrofolate:L-homocysteine S-methyltransferase | 5-Methyltetrahydrofolate + Homocysteine => L-Methionine + Tetrahydrofolate | cytosol | 2.1.1.13, 2.1.1.14 | - | -
rxn00126: ATP:L-methione S-adenosyltransferase | H2O + ATP + L-Methionine <=> Phosphate + PPi + S-Adenosyl-L-methionine | cytosol | 2.5.1.6 | - | -
rxn06799: S-Adenosyl-L-methionine:DNA (cytosine-5-)-methyltransferase | S-Adenosyl-L-methionine + DNA cytosine => S-Adenosyl-homocysteine + H+ + DNA 5-methylcytosine | cytosol | 2.1.1.37 | - | -
rxn00143: S-Adenosyl-L-homocysteine homocysteinylribohydrolase | H2O + S-Adenosyl-homocysteine <=> Adenine + S-Ribosylhomocysteine | cytosol | 3.2.2.9 | - | -
rxn01021: Methylthioadenosine methylthioribohydrolase | H2O + 5-Methylthioadenosine <=> Adenine + 5-Methylthio-D-ribose | cytosol | 3.2.2.16, 3.2.2.9 | - | -
rxn02894: ATP:S5-methyl-5-thio-D-ribose 1-phosphotransferase | ATP + 5-Methylthio-D-ribose => ADP + methylthioribose-1-phosphate | cytosol | 2.7.1.100 | - | -
rxn05957: O-Succinyl-L-homoserine succinate-lyase (adding cysteine) | H2S + O-Succinyl-L-homoserine => Succinate + H+ + Homocysteine | cytosol | 2.5.1.48, 4.2.99.9, 2.5.1.- | - | -
rxn00647: L-Cysteine:2-oxoglutarate aminotransferase | 2-Oxoglutarate + L-Cysteine <=> L-Glutamate + Mercaptopyruvate | cytosol | 2.6.1.3, 2.6.1.1 | - | -
rxn01757: L-Cysteate:2-oxoglutarate aminotransferase | 2-Oxoglutarate + L-Cysteate <=> L-Glutamate + 3-Sulfopyruvate | cytosol | 2.6.1.1 | - | -
rxn01906: 3-Sulfino-L-alanine:2-oxoglutarate aminotransferase | L-Glutamate + 3-Sulfinopyruvate => 2-Oxoglutarate + 3-Sulfinoalanine | cytosol | 2.6.1.1 | - | -
rxn00426: L-Serine hydro-lyase (deaminating) | L-Serine <=> H2O + Dehydroalanine | cytosol | 4.3.1.17 | - | -
rxn01303: Acetyl-CoA:L-homoserine O-acetyltransferase | Acetyl-CoA + L-Homoserine => CoA + O-Acetyl-L-homoserine | cytosol | 2.3.1.31 | - | -
rxn06078: O-Acetyl-L-homoserine acetate-lyase (adding methanethiol) | H2S2O3 + O-Acetyl-L-homoserine + trdrd => Acetate + Sulfite + Homocysteine + trdox | cytosol | 2.5.1.49 | - | -
rxn01304: Succinyl-CoA:L-homoserine O-succinyltransferase | Succinyl-CoA + L-Homoserine => CoA + O-Succinyl-L-homoserine | cytosol | 2.3.1.46 | - | -
rxn00740: O-Succinyl-L-homoserine succinate-lyase (adding cysteine) | H2O + O-Succinyl-L-homoserine => NH3 + Succinate + H+ + 2-Oxobutyrate | cytosol | 2.5.1.48, 4.2.99.9 | - | -
rxn01365: D-Cysteine sulfide-lyase (deaminating) | H2O + D-Cysteine => NH3 + Pyruvate + H2S | cytosol | 4.4.1.15 | - | -
rxn07450: L-cysteate bisulfite-lyase (deaminating) | H2O + L-Cysteate => NH3 + Pyruvate + Sulfite | cytosol | 4.4.1.25 | - | -